Organism: Ephemerocybe angulata. Proteins placed by automatic annotation (unreviewed entries).

Sub-pathway: acetyl-CoA from acetate
Step 1 of 2: acetate kinase (EC 2.7.2.1). Genes: D9611_001668 (A0A8H5CJ26), DFP72DRAFT_1018156 (A0A8H6HDF1), DFP72DRAFT_248314 (A0A8H6I1W1)
  acetate + ATP = acetyl phosphate + ADP [RHEA:11352]

Pathway: acetyl-CoA biosynthesis (metabolic intermediate biosynthesis) in Ephemerocybe angulata.
